Protoporphyrin-IX biosynthesis in Nitrosopumilus oxyclinae

Class: Porphyrin-containing compound metabolism. Proteins placed by automatic annotation (unreviewed entries).

Sub-pathway: 5-aminolevulinate from L-glutamyl-tRNA(Glu)
Step 1 of 2: glutamyl-tRNA reductase (EC 1.2.1.70). Genes: hemA (C5F49_02770, A0A7D5M2D5), hemA (C5F49_01415, A0A7D5R9C0)
  (S)-4-amino-5-oxopentanoate + tRNA(Glu) + NADP(+) = L-glutamyl-tRNA(Glu) + NADPH + H(+) [RHEA:12344]
Step 2 of 2: glutamate-1-semialdehyde 2,1-aminomutase (EC 5.4.3.8). Genes: hemL (C5F49_02640, A0A7D5M5R6)
  (S)-4-amino-5-oxopentanoate = 5-aminolevulinate [RHEA:14265]

Sub-pathway: coproporphyrinogen-III from 5-aminolevulinate
Step 1 of 4: porphobilinogen synthase (EC 4.2.1.24). Genes: C5F49_02765 (A0A7D5M0Y7)
  2 5-aminolevulinate = porphobilinogen + 2 H2O + H(+) [RHEA:24064]
